Organism: Paenibacillus nanensis. Proteins placed by automatic annotation (unreviewed entries).

Member: glucuronate isomerase (EC 5.3.1.12). Genes: uxaC (D3P08_01925, A0A3A1VHD4)
  D-glucuronate = D-fructuronate [RHEA:13049]
  aldehydo-D-galacturonate = keto-D-tagaturonate [RHEA:27702]
Member: mannonate dehydratase (EC 4.2.1.8). Genes: uxuA (D3P08_18780, A0A3A1UZP1)
  D-mannonate = 2-dehydro-3-deoxy-D-gluconate + H2O [RHEA:20097]

Pathway: pentose and glucuronate interconversion (carbohydrate metabolism) in Paenibacillus nanensis.
